One subsystem of EMBL GEMs Paraburkholderia acidipaludis NBRC 101816, a genome-scale metabolic model of Paraburkholderia acidipaludis NBRC 101816: 6 reactions and 7 genes.
The model file names no subsystems; reactions are grouped by the subsystem or pathway that their identifiers have in BiGG, VMH, KEGG or MetaCyc, so a group may be only a fragment of its pathway.

1. 4 Hydroxyphenylpyruvateoxygen oxidoreductase, EC 1.13.11.27
   3-(4-Hydroxyphenyl)pyruvate + O2 -> CO2 + Homogentisate  (cytosol)
   Genes: WP_027792925.1

2. Homogentisateoxygen 1 2 oxidoreductase  decyclizing, EC 1.13.11.5
   O2 + Homogentisate -> H+ + 4 Maleylacetoacetate  (cytosol)
   Genes: WP_027795743.1

3. Maleylacetoacetate isomerase, EC 5.2.1.2
   4 Maleylacetoacetate -> 4 Fumarylacetoacetate  (cytosol)
   Genes: WP_027796851.1

4. Fumarylacetoacetase, EC 3.7.1.2
   H2O + 4 Fumarylacetoacetate -> Acetoacetate + Fumarate + H+  (cytosol)
   Genes: WP_027795742.1

5. 2-hydroxyhepta-2,4-diene-1,7-dioate isomerase
   2-Hydroxyhepta-2-4-dienedioate <-> 2-Oxohept-3-ene-1,7-dioate  (cytosol)
   Genes: WP_027796754.1 or WP_027797720.1

6. 2-oxo-hept-3-ene-1,7-dioate hydratase, EC 4.2.1.-
   H2O + 2-Oxohept-3-ene-1,7-dioate -> 2,4-Dihydroxyhept-2-enedioate  (cytosol)
   Genes: WP_027797716.1

Subsystem: Tyrosine metabolism